Pathway: RNA degradation - Shewanella mesophila
KEGG pathway smes03018
Organism: Shewanella mesophila (Prokaryotes > Bacteria > other Gammaproteobacteria > Shewanella)
Projected from a reference pathway through KEGG orthologs, so not all of it need apply to this organism.
Only part of this genome's gene assignments is listed here.
Class: Genetic Information Processing > Folding, sorting and degradation

Genes
  pnp (K0I73_05335): polyribonucleotide nucleotidyltransferase [K00962; EC 2.7.7.8]
  pcnB (K0I73_15830): polynucleotide adenylyltransferase PcnB [K00970; EC 2.7.7.19]
  eno (K0I73_13190): phosphopyruvate hydratase [K01689; EC 4.2.1.11]
  rho (K0I73_01575): transcription termination factor Rho [K03628]
  K0I73_09650: RecQ family ATP-dependent DNA helicase [K03654; EC 5.6.2.4]
  recQ (K0I73_16925): DNA helicase RecQ [K03654; EC 5.6.2.4]
  hfq (K0I73_03130): host factor-I protein [K03666]
  rhlB (K0I73_01585): ATP-dependent RNA helicase RhlB [K03732; EC 5.6.2.7]
  dnaK (K0I73_05215): molecular chaperone DnaK [K04043]
  groL (K0I73_02130): chaperonin GroEL [K04077; EC 5.6.1.7]
  K0I73_16505: DEAD/DEAH box helicase [K05592; EC 5.6.2.7]
  rne (K0I73_11220): ribonuclease E [K08300; EC 3.1.26.12]
  rppH (K0I73_14060): putative (di)nucleoside polyphosphate hydrolase [K08311; EC 3.6.1.-]
  K0I73_03320: DEAD/DEAH box helicase [K11927; EC 5.6.2.7]
  K0I73_05425: DEAD/DEAH box helicase [K11927; EC 5.6.2.7]
  K0I73_05510: DEAD/DEAH box helicase [K11927; EC 5.6.2.7]
  K0I73_09865: DEAD/DEAH box helicase [K11927; EC 5.6.2.7]
  K0I73_11910: DEAD/DEAH box helicase [K11927; EC 5.6.2.7]
  K0I73_14430: DEAD/DEAH box helicase [K11927; EC 5.6.2.7]
  rnr (K0I73_02880): ribonuclease R [K12573; EC 3.1.13.1]
